1-deoxy-D-xylulose 5-phosphate biosynthesis in Streptomyces alboflavus

Class: Metabolic intermediate biosynthesis. Proteins placed by automatic annotation (unreviewed entries).

Sub-pathway: 1-deoxy-D-xylulose 5-phosphate from D-glyceraldehyde 3-phosphate and pyruvate
Step 1 of 1: 1-deoxy-D-xylulose-5-phosphate synthase (EC 2.2.1.7). Genes: dxs (SMD44_06619, A0A1Z1WL62), dxs (SMD44_07322, A0A1Z1WN95)
  D-glyceraldehyde 3-phosphate + pyruvate + H(+) = 1-deoxy-D-xylulose 5-phosphate + CO2 [RHEA:12605]

Not placed at a step:
Other members. Genes: SMD44_00051 (A0A1Z1W2M1)
